# Ribosome - Chitinophaga pinensis
KEGG pathway cpi03010
Organism: Chitinophaga pinensis (Prokaryotes > Bacteria > Bacteroidota > Chitinophaga)
Projected from a reference pathway through KEGG orthologs, so not all of it need apply to this organism.
Class: Genetic Information Processing > Translation

## Genes
  Cpin_R0024: 16S ribosomal RNA [K01977]
  Cpin_R0027: 16S ribosomal RNA [K01977]
  Cpin_R0030: 16S ribosomal RNA [K01977]
  Cpin_R0035: 16S ribosomal RNA [K01977]
  Cpin_R0040: 16S ribosomal RNA [K01977]
  Cpin_R0042: 16S ribosomal RNA [K01977]
  Cpin_R0025: 23S ribosomal RNA [K01980]
  Cpin_R0028: 23S ribosomal RNA [K01980]
  Cpin_R0031: 23S ribosomal RNA [K01980]
  Cpin_R0033: 23S ribosomal RNA [K01980]
  Cpin_R0038: 23S ribosomal RNA [K01980]
  Cpin_R0043: 23S ribosomal RNA [K01980]
  Cpin_R0026: 5S ribosomal RNA [K01985]
  Cpin_R0029: 5S ribosomal RNA [K01985]
  Cpin_R0032: 5S ribosomal RNA [K01985]
  Cpin_R0034: 5S ribosomal RNA [K01985]
  Cpin_R0039: 5S ribosomal RNA [K01985]
  Cpin_R0044: 5S ribosomal RNA [K01985]
  Cpin_6619: RNA binding S1 domain protein [K02945]
  Cpin_0882: ribosomal protein S2 [K02967]
  Cpin_1621: ribosomal protein S3 [K02982]
  Cpin_1641: ribosomal protein S4 [K02986]
  Cpin_1632: ribosomal protein S5 [K02988]
  Cpin_6993: ribosomal protein S6 [K02990]
  Cpin_1607: ribosomal protein S7 [K02992]
  Cpin_1629: ribosomal protein S8 [K02994]
  Cpin_0881: ribosomal protein S9 [K02996]
  Cpin_1614: ribosomal protein S10 [K02946]
  Cpin_1640: ribosomal protein S11 [K02948]
  Cpin_1606: ribosomal protein S12 [K02950]
  Cpin_1639: ribosomal protein S13 [K02952]
  Cpin_1628: ribosomal protein S14 [K02954]
  Cpin_6518: ribosomal protein S15 [K02956]
  Cpin_1328: ribosomal protein S16 [K02959]
  Cpin_1624: ribosomal protein S17 [K02961]
  Cpin_6994: ribosomal protein S18 [K02963]
  Cpin_1619: ribosomal protein S19 [K02965]
  Cpin_6841: ribosomal protein S20 [K02968]
  Cpin_1697: ribosomal protein S21 [K02970]
  Cpin_0887: hypothetical protein [K19033]
  Cpin_1707: ribosomal protein L1 [K02863]
  Cpin_1618: ribosomal protein L2 [K02886]
  Cpin_1615: ribosomal protein L3 [K02906]
  Cpin_1616: ribosomal protein L4/L1e [K02926]
  Cpin_1627: ribosomal protein L5 [K02931]
  Cpin_1630: ribosomal protein L6 [K02933]
  Cpin_6995: ribosomal protein L9 [K02939]
  Cpin_1708: ribosomal protein L10 [K02864]
  Cpin_1706: ribosomal protein L11 [K02867]
  Cpin_1709: ribosomal protein L7/L12 [K02935]
  Cpin_0880: ribosomal protein L13 [K02871]
  Cpin_1625: ribosomal protein L14 [K02874]
  Cpin_1634: ribosomal protein L15 [K02876]
  Cpin_1622: ribosomal protein L16 [K02878]
  Cpin_1643: ribosomal protein L17 [K02879]
  Cpin_1631: ribosomal protein L18 [K02881]
  Cpin_1331: ribosomal protein L19 [K02884]
  Cpin_3754: ribosomal protein L20 [K02887]
  Cpin_2047: ribosomal protein L21 [K02888]
  Cpin_1620: ribosomal protein L22 [K02890]
  Cpin_1617: Ribosomal protein L25/L23 [K02892]
  Cpin_1626: ribosomal protein L24 [K02895]
  Cpin_1534: ribosomal 5S rRNA E-loop binding protein Ctc/L25/TL5 [K02897]
  Cpin_2046: ribosomal protein L27 [K02899]
  Cpin_3087: ribosomal protein L28 [K02902]
  Cpin_1623: ribosomal protein L29 [K02904]
  Cpin_1633: ribosomal protein L30 [K02907]
  Cpin_6211: ribosomal protein L31 [K02909]
  Cpin_6298: ribosomal protein L32 [K02911]
  Cpin_3088: ribosomal protein L33 [K02913]
  Cpin_1055: ribosomal protein L34 [K02914]
  Cpin_3755: ribosomal protein L35 [K02916]
  Cpin_1638: ribosomal protein L36 [K02919]
